A KEGG organism pathway
Organism: Pseudoalteromonas sp. MT33b (Prokaryotes > Bacteria > other Gammaproteobacteria > Pseudoalteromonas)
The steps and any description are KEGG's general ones. This genome's genes are matched to them by orthology.

[Reactions]
* D-Glucose 1-phosphate <=> D-Glucose 6-phosphate (R08639, EC 5.4.2.2). Catalysed by phosphoglucomutase: H3302_08340.
* 1D-myo-Inositol 3-phosphate => myo-Inositol. 1D-myo-Inositol 3-phosphate + H2O <=> myo-Inositol + Orthophosphate (R01187, EC 3.1.3.25). Catalysed by myo-inositol-1(or 4)-monophosphatase: suhB (H3302_14500).
* D-Glucose => D-Glucose 6-phosphate. ATP + D-Glucose <=> ADP + D-Glucose 6-phosphate (R00299, EC 2.7.1.2). Catalysed by glucokinase: glk (H3302_06930).

[Compounds on the reference map, across all species]
D-Glucose; D-Glucose 6-phosphate; D-Glucose 1-phosphate; myo-Inositol; Streptomycin; dTDP-4-dehydro-beta-L-rhamnose; 2,4,6/3,5-Pentahydroxycyclohexanone; dTDP-glucose; Streptidine 6-phosphate; Streptomycin 6-phosphate; 1-Amino-1-deoxy-scyllo-inositol; Dihydrostreptomycin 6-phosphate; 1-Amino-1-deoxy-scyllo-inositol 4-phosphate; 1-Guanidino-1-deoxy-scyllo-inositol 4-phosphate; 1D-1-Guanidino-3-amino-1,3-dideoxy-scyllo-inositol; dTDP-L-rhamnose; dTDP-L-dihydrostreptose; 1D-myo-Inositol 3-phosphate; 1-Guanidino-1-deoxy-scyllo-inositol; 1D-1-Guanidino-1-deoxy-3-dehydro-scyllo-inositol; O-(1->4)-alpha-L-Dihydrostreptosyl-streptidine 6-phosphate; NDP-N-methyl-L-glucosamine; N1-Amidinostreptamine 6-phosphate; dTDP-4-oxo-6-deoxy-D-glucose

This pathway is Streptomycin biosynthesis - Pseudoalteromonas sp. MT33b.
KEGG pathway psmb00521
Class: Metabolism > Biosynthesis of other secondary metabolites

Streptomycin is an aminocyclitol-aminoglycoside antibiotic produced by Streptomyces griseus. Streptomycin consists of aminocyclitol (streptidine), 6-deoxyhexose (streptose), and N-methyl-L-glucosamine moieties, which are formed by independent biosynthetic pathways. All of the moieties are derived from D-glucose. The streptidine moiety is synthesized via myo-inositol, which is then oxidized at C-1 and transaminated to give scyllo-inosamine. After phosphorylation, the compound is transamidinated by arginine. The same procedure is repeated at the C-3 position. The streptose moiety is made from D-glucose via a dTDP-glucose pathway. The exact biosynthetic route for the N-methyl-L-glucosamine moiety is unknown, though the biosynthetic gene cluster have been proposed.

[Drugs]
* Streptomycin (INN)
